L-methionine biosynthesis via de novo pathway in Roseospira goensis

Class: Amino-acid biosynthesis. Proteins placed by automatic annotation (unreviewed entries).

Sub-pathway: L-homocysteine from O-succinyl-L-homoserine
Step 1 of 1. Genes: metZ (GGD88_001952, A0A7W6S0P3)
  O-succinyl-L-homoserine + hydrogen sulfide = L-homocysteine + succinate [RHEA:27826]

Sub-pathway: L-homoserine from L-aspartate
Step 1 of 3: aspartate kinase (EC 2.7.2.4). Genes: GGD88_001675 (A0A7W6RZE6)
  L-aspartate + ATP = 4-phospho-L-aspartate + ADP [RHEA:23776]
Step 2 of 3: aspartate-semialdehyde dehydrogenase (EC 1.2.1.11). Genes: asd (GGD88_001912, A0A7W6WKK4)
  L-aspartate 4-semialdehyde + phosphate + NADP(+) = 4-phospho-L-aspartate + NADPH + H(+) [RHEA:24284]

Sub-pathway: L-methionine from L-homocysteine (MetH route)
Step 1 of 1: methionine synthase (EC 2.1.1.13). Genes: GGD88_001855 (A0A7W6RZJ4)
  (6S)-5-methyl-5,6,7,8-tetrahydrofolate + L-homocysteine = (6S)-5,6,7,8-tetrahydrofolate + L-methionine [RHEA:11172]

Sub-pathway: O-acetyl-L-homoserine from L-homoserine
Step 1 of 1: homoserine O-acetyltransferase (EC 2.3.1.31). Genes: metXA (GGD88_001016, A0A7W6WK19)
  L-homoserine + acetyl-CoA = O-acetyl-L-homoserine + CoA [RHEA:13701]

Not placed at a step:
Other members. Genes: GGD88_000441 (A0A7W6WJ76)
